MapMan bin: Carbohydrate metabolism > nucleotide sugar biosynthesis > nucleotide rhamnose biosynthesis > UDP-L-rhamnose synthase (RHM)
Species: Chenopodium quinoa
Database: MapMan bin assignment (PLAZA 5.0)
Identifier: 3.13.6.1
Parent bin: Carbohydrate metabolism > nucleotide sugar biosynthesis > nucleotide rhamnose biosynthesis

Genes assigned to this bin (2):
- LOC110694088 (trifunctional UDP-glucose 4,6-dehydratase/UDP-4-keto-6-deoxy-D-glucose 3,5-epimerase/UDP-4-keto-L-rhamnose-reductase RHM1-like)
- LOC110737867 (trifunctional UDP-glucose 4,6-dehydratase/UDP-4-keto-6-deoxy-D-glucose 3,5-epimerase/UDP-4-keto-L-rhamnose-reductase RHM1)
